Clusters of the STRING functional association network
Organism: Nicotiana tabacum

Mixed, incl. Positive regulation of mRNA processing, and mRNA 3-UTR binding: LOC107762486, LOC107779600, LOC107779718, LOC107785345, LOC107799327, LOC107801083, LOC107818946, LOC107825054, LOC107829667, LOC107831044
Mixed, incl. Positive regulation of mRNA processing, and mRNA 3-UTR binding: LOC107762486, LOC107779600, LOC107779718, LOC107785345, LOC107829667
Reverse transcriptase/Diguanylate cyclase domain, and Reverse transcriptase, RNase H-like domain: LOC107760020, LOC107760038, LOC107761288, LOC107762370, LOC107762410, LOC107763413, LOC107763933, LOC107764521, LOC107766987, LOC107767401, LOC107770181, LOC107772161, LOC107773259, LOC107773565, LOC107773757, LOC107774277, LOC107774643, LOC107775261, LOC107777561, LOC107778714, LOC107779454, LOC107780155, LOC107780816, LOC107781324, LOC107785041, LOC107790156, LOC107790690, LOC107791413, LOC107795149, LOC107796998, LOC107799915, LOC107802553, LOC107803292, LOC107804933, LOC107805550, LOC107806371, LOC107809025, LOC107809576, LOC107809908, LOC107811025, LOC107812452, LOC107813716, LOC107813843, LOC107813879, LOC107816783, LOC107817462, LOC107818266, LOC107819029, LOC107819217, LOC107820771, LOC107822896, LOC107823066, LOC107824436, LOC107824762, LOC107825524, LOC107825692, LOC107826811
Reverse transcriptase/Diguanylate cyclase domain, and Gag-polyprotein putative aspartyl protease: LOC107760020, LOC107760038, LOC107761288, LOC107762370, LOC107762410, LOC107763413, LOC107763933, LOC107764521, LOC107766987, LOC107772161, LOC107773259, LOC107773565, LOC107773757, LOC107774277, LOC107774643, LOC107775261, LOC107777561, LOC107779454, LOC107780155, LOC107780816, LOC107781324, LOC107785041, LOC107790156, LOC107791413, LOC107796998, LOC107802553, LOC107803292, LOC107804933, LOC107805550, LOC107806371, LOC107809025, LOC107809576, LOC107811025, LOC107812452, LOC107813843, LOC107813879, LOC107817462, LOC107819029, LOC107819217, LOC107820771, LOC107822896, LOC107823066, LOC107824436, LOC107824762, LOC107825524, LOC107825692, LOC107826811
Reverse transcriptase/Diguanylate cyclase domain: LOC107760020, LOC107760038, LOC107763933, LOC107764521, LOC107766987, LOC107772161, LOC107773565, LOC107774643, LOC107777561, LOC107779454, LOC107780155, LOC107781324, LOC107785041, LOC107790156, LOC107803292, LOC107805550, LOC107806371, LOC107809576, LOC107811025, LOC107812452, LOC107813843, LOC107813879, LOC107819217, LOC107820771, LOC107822896, LOC107823066, LOC107824436, LOC107826811
Reverse transcriptase/Diguanylate cyclase domain: LOC107763933, LOC107764521, LOC107773565, LOC107777561, LOC107779454, LOC107780155, LOC107781324, LOC107785041, LOC107790156, LOC107803292, LOC107805550, LOC107806371, LOC107809576, LOC107811025, LOC107812452, LOC107813843, LOC107819217, LOC107820771, LOC107823066, LOC107824436
Reverse transcriptase/Diguanylate cyclase domain, and Reverse transcriptase, RNase H-like domain: LOC107763933, LOC107764521, LOC107773565, LOC107777561, LOC107780155, LOC107781324, LOC107785041, LOC107803292, LOC107805550, LOC107806371, LOC107813843, LOC107819217, LOC107820771, LOC107824436
Reverse transcriptase, RNase H-like domain, and Reverse transcriptase/Diguanylate cyclase domain: LOC107763933, LOC107773565, LOC107780155, LOC107781324, LOC107803292, LOC107805550, LOC107806371, LOC107819217
Reverse transcriptase/retrotransposon-derived protein, RNase H-like domain, and Reverse transcriptase/Diguanylate cyclase domain: LOC107764521, LOC107777561, LOC107785041, LOC107813843, LOC107820771, LOC107824436
Mixed, incl. Gag-polyprotein putative aspartyl protease, and RNA-directed DNA polymerase: LOC107761288, LOC107762370, LOC107762410, LOC107773259, LOC107775261, LOC107780816, LOC107791413, LOC107796998, LOC107802553, LOC107804933, LOC107809025, LOC107817462, LOC107819029, LOC107824762, LOC107825524, LOC107825692
Gag-polyprotein putative aspartyl protease, and RNA-directed DNA polymerase: LOC107762370, LOC107773259, LOC107775261, LOC107780816, LOC107796998
Mixed, incl. Retroviral aspartyl protease, and RNA-directed DNA polymerase: LOC107761288, LOC107762410, LOC107791413, LOC107804933, LOC107809025, LOC107819029, LOC107825524, LOC107825692
Positive regulation of mRNA processing, and mRNA 3-UTR binding: LOC107799327, LOC107801083, LOC107818946, LOC107825054, LOC107831044
Reverse transcriptase, RNase H-like domain, and Reverse transcriptase/retrotransposon-derived protein, RNase H-like domain: LOC107767401, LOC107770181, LOC107778714, LOC107790690, LOC107795149, LOC107799915, LOC107809908, LOC107813716, LOC107816783, LOC107818266
Reverse transcriptase, RNase H-like domain, and Reverse transcriptase/retrotransposon-derived protein, RNase H-like domain: LOC107767401, LOC107790690, LOC107799915, LOC107809908, LOC107818266
Reverse transcriptase, RNase H-like domain, and RNA-directed DNA polymerase: LOC107770181, LOC107778714, LOC107795149, LOC107813716, LOC107816783
Reverse transcriptase, RNase H-like domain, and Reverse transcriptase/Diguanylate cyclase domain: LOC107792948, LOC107813120, LOC107815962, LOC107818678, LOC107825266
Mixed, incl. Retroviral aspartyl protease, and Reverse transcriptase/retrotransposon-derived protein, RNase H-like domain: LOC107765725, LOC107772179, LOC107780154, LOC107791307, LOC107795661, LOC107796553, LOC107805845, LOC107807660, LOC107827153, LOC107829467, orf215
Mixed, incl. Retroviral aspartyl protease, and Reverse transcriptase, RNase H-like domain: LOC107772179, LOC107780154, LOC107791307, LOC107796553, LOC107829467
Mixed, incl. Retroviral aspartyl protease, and Integrase zinc-binding domain: LOC107765725, LOC107805845, LOC107807660, LOC107827153, orf215
RNA-directed DNA polymerase, and Reverse transcriptase, RNase H-like domain: LOC107766998, LOC107767377, LOC107789278, LOC107801924, LOC107806713
Mixed, incl. Reverse transcriptase/retrotransposon-derived protein, RNase H-like domain, and Reverse transcriptase, RNase H-like domain: LOC107771239, LOC107771934, LOC107772617, LOC107775957, LOC107783550, LOC107787450, LOC107788679, LOC107788894, LOC107798985, LOC107803755, LOC107811116, LOC107813546, LOC107813718, LOC107826238, LOC107828975
Reverse transcriptase/retrotransposon-derived protein, RNase H-like domain, and Reverse transcriptase/Diguanylate cyclase domain: LOC107771239, LOC107772617, LOC107783550, LOC107788894, LOC107813546
Mixed, incl. Reverse transcriptase/retrotransposon-derived protein, RNase H-like domain, and Reverse transcriptase, RNase H-like domain: LOC107771934, LOC107787450, LOC107798985, LOC107803755, LOC107811116, LOC107826238, LOC107828975
Reverse transcriptase/retrotransposon-derived protein, RNase H-like domain, and RNA-directed DNA polymerase: LOC107781052, LOC107792759, LOC107804664, LOC107826574, LOC107827392
RNA-directed DNA polymerase, and LDOC1-related: LOC107760120, LOC107768342, LOC107768716, LOC107769359, LOC107775063, LOC107775717, LOC107775917, LOC107778540, LOC107779427, LOC107782578, LOC107784673, LOC107788278, LOC107791434, LOC107794759, LOC107796005, LOC107796354, LOC107799867, LOC107802152, LOC107805915, LOC107806946, LOC107808515, LOC107810837, LOC107810775, LOC107811048, LOC107813052, LOC107815707, LOC107816329, LOC107817875, LOC107821233, LOC107825997, LOC107826332, LOC107829939, LOC107832831
RNA-directed DNA polymerase, and Integrase core domain: LOC107768716, LOC107769359, LOC107775717, LOC107778540, LOC107779427, LOC107782578, LOC107784673, LOC107788278, LOC107791434, LOC107794759, LOC107796005, LOC107799867, LOC107802152, LOC107805915, LOC107806946, LOC107808515, LOC107810837, LOC107813052, LOC107816329, LOC107817875, LOC107821233, LOC107825997, LOC107826332, LOC107829939
RNA-directed DNA polymerase, and Integrase core domain: LOC107768716, LOC107769359, LOC107778540, LOC107788278, LOC107794759, LOC107805915, LOC107806946, LOC107808515, LOC107810837, LOC107813052, LOC107817875, LOC107821233, LOC107825997, LOC107826332
RNA-directed DNA polymerase, and LDOC1-related: LOC107768716, LOC107778540, LOC107794759, LOC107810837, LOC107821233
Integrase core domain, and RNA-directed DNA polymerase: LOC107769359, LOC107808515, LOC107813052, LOC107817875, LOC107826332
RNA-directed DNA polymerase, and Reverse transcriptase/Diguanylate cyclase domain: LOC107775717, LOC107784673, LOC107791434, LOC107796005, LOC107802152, LOC107816329
RNA-directed DNA polymerase, and LDOC1-related: LOC107775063, LOC107796354, LOC107810775, LOC107811048, LOC107815707, LOC107832831
Mixed, incl. LDOC1-related, and RNA-directed DNA polymerase: LOC107763069, LOC107763585, LOC107765072, LOC107769320, LOC107770992, LOC107771475, LOC107773155, LOC107774181, LOC107775729, LOC107781424, LOC107789193, LOC107793221, LOC107793275, LOC107793774, LOC107798794, LOC107799244, LOC107804038, LOC107804898, LOC107808134, LOC107808150, LOC107811036, LOC107814307, LOC107818656, LOC107822917, LOC107823629, LOC107825083, LOC107826959
LDOC1-related, and RNA-directed DNA polymerase: LOC107763069, LOC107763585, LOC107765072, LOC107770992, LOC107771475, LOC107773155, LOC107774181, LOC107781424, LOC107789193, LOC107793275, LOC107793774, LOC107798794, LOC107804038, LOC107804898, LOC107808134, LOC107808150, LOC107811036, LOC107814307, LOC107818656, LOC107823629, LOC107825083
LDOC1-related, and RNA-directed DNA polymerase: LOC107763069, LOC107765072, LOC107770992, LOC107771475, LOC107773155, LOC107774181, LOC107789193, LOC107793275, LOC107804898, LOC107808150, LOC107811036, LOC107814307, LOC107818656, LOC107825083
RNA-directed DNA polymerase, and Reverse transcriptase/Diguanylate cyclase domain: LOC107763069, LOC107765072, LOC107771475, LOC107774181, LOC107789193, LOC107793275, LOC107811036, LOC107825083
Mixed, incl. Gag-polyprotein putative aspartyl protease, and LDOC1-related: LOC107770992, LOC107773155, LOC107804898, LOC107808150, LOC107814307, LOC107818656
Mixed, incl. LDOC1-related, and RNA-directed DNA polymerase: LOC107763585, LOC107793774, LOC107798794, LOC107804038, LOC107823629
Mixed, incl. Positive regulation of mRNA processing, and mRNA 3-UTR binding: LOC107777473, LOC107803062, LOC107809589, LOC107811096, LOC107811627
LDOC1-related, and RNA-directed DNA polymerase: LOC107769320, LOC107775729, LOC107793221, LOC107799244, LOC107826959
